FAD biosynthesis in Paraburkholderia bryophila

Class: Cofactor biosynthesis. Proteins placed by automatic annotation (unreviewed entries).

Sub-pathway: FAD from FMN
Step 1 of 1: FAD synthase (EC 2.7.7.2); riboflavin kinase (EC 2.7.1.26). Genes: GGD40_003356 (A0A7Y9WN18)
  FMN + ATP + H(+) = FAD + diphosphate [RHEA:17237]
  riboflavin + ATP = FMN + ADP + H(+) [RHEA:14357]
